Ribosome - Azospirillum humicireducens
KEGG pathway ahu03010
Organism: Azospirillum humicireducens (Prokaryotes > Bacteria > Alphaproteobacteria > Azospirillum)
Projected from a reference pathway through KEGG orthologs, so not all of it need apply to this organism.
Class: Genetic Information Processing > Translation

## Genes
A6A40_01320: 16S ribosomal RNA [K01977]
A6A40_12650: 16S ribosomal RNA [K01977]
A6A40_12705: 16S ribosomal RNA [K01977]
A6A40_14430: 16S ribosomal RNA [K01977]
A6A40_17990: 16S ribosomal RNA [K01977]
A6A40_01335: 23S ribosomal RNA [K01980]
A6A40_12665: 23S ribosomal RNA [K01980]
A6A40_12720: 23S ribosomal RNA [K01980]
A6A40_14445: 23S ribosomal RNA [K01980]
A6A40_17980: 23S ribosomal RNA [K01980]
rrf (A6A40_01340): 5S ribosomal RNA [K01985]
rrf (A6A40_12670): 5S ribosomal RNA [K01985]
rrf (A6A40_12725): 5S ribosomal RNA [K01985]
rrf (A6A40_14450): 5S ribosomal RNA [K01985]
A6A40_00685: 30S ribosomal protein S1 [K02945]
rpsB (A6A40_04525): 30S ribosomal protein S2 [K02967]
A6A40_01875: 30S ribosomal protein S3 [K02982]
A6A40_09630: 30S ribosomal protein S4 [K02986]
A6A40_01930: 30S ribosomal protein S5 [K02988]
A6A40_07135: 30S ribosomal protein S6 [K02990]
A6A40_01825: 30S ribosomal protein S7 [K02992]
A6A40_01915: 30S ribosomal protein S8 [K02994]
A6A40_19430: 30S ribosomal protein S9 [K02996]
rpsJ (A6A40_01840): 30S ribosomal protein S10 [K02946]
A6A40_07595: 30S ribosomal protein S11 [K02948]
A6A40_01820: 30S ribosomal protein S12 [K02950]
A6A40_07600: 30S ribosomal protein S13 [K02952]
A6A40_01910: 30S ribosomal protein S14 [K02954]
A6A40_12335: 30S ribosomal protein S15 [K02956]
A6A40_01520: 30S ribosomal protein S16 [K02959]
A6A40_01890: 30S ribosomal protein S17 [K02961]
rpsR (A6A40_07140): 30S ribosomal protein S18 [K02963]
A6A40_01865: 30S ribosomal protein S19 [K02965]
A6A40_00005: 30S ribosomal protein S20 [K02968]
rpsU (A6A40_07775): 30S ribosomal protein S21 [K02970]
A6A40_01790: 50S ribosomal protein L1 [K02863]
A6A40_01860: 50S ribosomal protein L2 [K02886]
A6A40_01845: 50S ribosomal protein L3 [K02906]
A6A40_01850: 50S ribosomal protein L4 [K02926]
A6A40_01905: 50S ribosomal protein L5 [K02931]
A6A40_01920: 50S ribosomal protein L6 [K02933]
A6A40_07150: 50S ribosomal protein L9 [K02939]
A6A40_01795: 50S ribosomal protein L10 [K02864]
rplK (A6A40_01785): 50S ribosomal protein L11 [K02867]
A6A40_01800: 50S ribosomal protein L7/L12 [K02935]
A6A40_19435: 50S ribosomal protein L13 [K02871]
A6A40_01895: 50S ribosomal protein L14 [K02874]
A6A40_01940: 50S ribosomal protein L15 [K02876]
A6A40_01880: 50S ribosomal protein L16 [K02878]
A6A40_07585: 50S ribosomal protein L17 [K02879]
A6A40_01925: 50S ribosomal protein L18 [K02881]
A6A40_01535: 50S ribosomal protein L19 [K02884]
A6A40_00385: 50S ribosomal protein L20 [K02887]
rplU (A6A40_09490): 50S ribosomal protein L21 [K02888]
A6A40_01870: 50S ribosomal protein L22 [K02890]
A6A40_01855: 50S ribosomal protein L23 [K02892]
A6A40_01900: 50S ribosomal protein L24 [K02895]
A6A40_08070: 50S ribosomal protein L25 [K02897]
A6A40_09495: 50S ribosomal protein L27 [K02899]
A6A40_01100: 50S ribosomal protein L28 [K02902]
A6A40_01885: 50S ribosomal protein L29 [K02904]
A6A40_01935: 50S ribosomal protein L30 [K02907]
rpmE (A6A40_09465): 50S ribosomal protein L31 [K02909]
A6A40_03635: 50S ribosomal protein L32 [K02911]
rpmG (A6A40_08920): 50S ribosomal protein L33 [K02913]
A6A40_01540: 50S ribosomal protein L34 [K02914]
A6A40_00380: 50S ribosomal protein L35 [K02916]
A6A40_01405: 50S ribosomal protein L36 [K02919]
